Organism: Canis lupus familiaris

Receptors in cell-cell communication lists:
1. LAG3: listed by ConnectomeDB2025; inferred from the human pair; PMID 24769443
2. PILRA: listed by ConnectomeDB2025; inferred from the human pair; PMID 24935926
3. TYROBP: listed by ConnectomeDB2025; inferred from the human pair; PMID 26943817

Ligand: CLEC4G